AARS1: predicted functional interactions
Reactome functional interaction network. Organism: Homo sapiens.

AARS1 has a predicted functional interaction (classifier score) with EPRS1 (0.89), GARS1 (0.92), HSP90AA1 (0.90), IARS1 (0.92), LARS1 (0.91), NARS1 (0.93), NSUN2 (0.88), SOD1 (0.88), TPD52 (0.89), WARS1 (0.93).